L-serine biosynthesis I

Organism: Streptococcus thermophilus CBC-S77
Source: Streptococcus_thermophilus_CBC_S77_PGDB PathoLogic 1.0 (computationally predicted pathway/genome database)

Reaction steps:
1. 3-phospho-D-glycerate + NAD+ <=> H+ + 3-phosphooxypyruvate + NADH (EC 1.1.1.95; PGLYCDEHYDROG-RXN)
   no enzyme is linked to this step in the database
2. L-glutamate + 3-phosphooxypyruvate <=> O-phospho-L-serine + 2-oxoglutarate (EC 2.6.1.52; PSERTRANSAM-RXN)
   enzyme: Phosphoserine aminotransferase, encoded by serC (NDNNOAAD_00872)
3. O-phospho-L-serine + H2O => L-serine + phosphate (EC 3.1.3.3; RXN0-5114)
   enzyme: Putative phosphoserine phosphatase 2, encoded by pspB (NDNNOAAD_00175)
   enzyme: Phosphoserine phosphatase, encoded by serB (NDNNOAAD_00861)

Genes (3): serC, pspB, serB

Identifier: SERSYN-PWY
Pathway class: L-serine Biosynthesis
Part of: superpathway of L-serine and glycine biosynthesis I
Linked pathways: L-serine -> L-tryptophan biosynthesis -> glycine biosynthesis I -> L-cysteine biosynthesis I; 3-phospho-D-glycerate -> Glycolysis
Evidence: computational
